Organism: Elaeis guineensis
Source: PlantRegMap
Method: promoter scan with the factor's binding motif, no further support

Genes with the motif in their promoter (440):
LOC105048872 LOC105050085 LOC105046364 LOC105055675 LOC105040447 LOC105054035 LOC105037517 LOC105056301 LOC105047036 LOC105058908 LOC105053990 LOC105047657 LOC105052345 LOC105043847 LOC105044724 LOC105058491 LOC105041401 LOC105044454 LOC105060263 LOC105041183 LOC105036392 LOC105050875 LOC105046371 LOC105044064 LOC105036355
LOC105042908 LOC105038705 LOC105043940 LOC105040310 LOC105049123 LOC105056874 LOC105047977 LOC105042699 LOC105039185 LOC105060244 LOC105040266 LOC105049737 LOC105042149 LOC105032774 LOC105047840 LOC105037745 LOC105039314 LOC105051409 LOC105060597 LOC105049663 LOC105046630 LOC105052465 LOC105053589 LOC105037566 LOC105034149
LOC105044497 LOC105039677 LOC105058047 LOC105039179 LOC105058216 LOC105051415 LOC105059310 LOC105054618 LOC105048378 LOC105059932 LOC105048145 LOC105045249 LOC105042418 LOC105057543 LOC105042593 LOC105058067 LOC105036336 LOC105045205 LOC105043808 LOC105045833 LOC105047526 LOC105044609 LOC105053027 LOC105048168 LOC105057992
LOC105032544 LOC105038767 LOC105035928 LOC105048355 LOC105061296 LOC105034681 LOC105047157 LOC105049031 LOC105038272 LOC105055638 LOC105049339 LOC105047707 LOC105047739 LOC105057910 LOC105041287 LOC105036343 LOC105058978 LOC105050793 LOC105054918 LOC105043739 LOC105055306 LOC105032764 LOC105032395 LOC105059870 LOC105038713
LOC105046694 LOC105038453 LOC105035781 LOC105046089 LOC105049279 LOC105041997 LOC105035050 LOC105043576 LOC105038156 LOC105057461 LOC105057573 LOC105041529 LOC105044567 LOC105035636 LOC105059990 LOC105053832 LOC105046972 LOC105043791 LOC105045062 LOC105033287 LOC105041642 LOC105058284 LOC105053162 LOC105052176 LOC105032895
LOC105055464 LOC105052965 LOC105036980 LOC105055098 LOC105053977 LOC105044708 LOC105037584 LOC105035788 LOC105042131 LOC105050198 LOC105043682 LOC105058410 LOC105057267 LOC105059856 LOC105039916 LOC105047426 LOC105044191 LOC105045069 LOC105047502 LOC105036534 LOC105040256 LOC105060406 LOC105045801 LOC105034949 LOC105054428
LOC105059429 LOC105043716 LOC105061060 LOC105052843 LOC105040884 LOC105050112 LOC105055581 LOC105035008 LOC105052169 LOC105058609 LOC105037225 LOC105058588 LOC105042181 LOC105054622 LOC105043343 LOC105039935 LOC105047575 LOC105041271 LOC105039250 LOC105038928 LOC105032509 LOC105055041 LOC105059717 LOC105041527 LOC105048112
LOC105048334 LOC105056410 LOC105031943 LOC105039976 LOC105036259 LOC105056789 LOC105060061 LOC105046741 LOC105038689 LOC105051873 LOC105059165 LOC105052020 LOC105045666 LOC105044396 LOC105034726 LOC105034757 LOC105037223 LOC105061259 LOC105054394 LOC105052478 LOC105034874 LOC105042554 LOC105056380 LOC105051882 LOC105037244
LOC105049824 LOC105051973 LOC105032414 LOC105057000 LOC105034528 LOC105035275 LOC105057975 LOC105035537 LOC105045760 LOC105059746 LOC105044496 LOC105049450 LOC105047992 LOC105053701 LOC105054479 LOC105052436 LOC105032385 LOC105056660 LOC105056307 LOC105042411 LOC105034275 LOC105043762 LOC105048139 LOC105053477 LOC105061546
LOC105045257 LOC105061148 LOC105056402 LOC105043245 LOC105049665 LOC105051672 LOC105034014 LOC105052873 LOC105039709 LOC105053300 LOC105042270 LOC105058449 LOC105032342 LOC105054826 LOC105046498 LOC105058118 LOC105059674 LOC105035226 LOC105048059 LOC105056882 LOC105043686 LOC105042452 LOC105033095 LOC105051922 LOC105049825
LOC105058717 LOC105038126 LOC105051673 LOC105050921 LOC105055126 LOC105040125 petA LOC105045876 LOC105046977 LOC105040294 LOC105039793 LOC105047852 LOC105052008 LOC105048655 LOC105039285 LOC105042145 LOC105055077 LOC105059792 LOC105051292 LOC105034885 LOC105056180 LOC105051087 LOC105051842 LOC105054624 LOC105060395
LOC105033258 LOC105054146 LOC105049325 LOC105048202 LOC105033910 LOC105048210 LOC105041634 LOC105051280 LOC105044621 LOC105041628 LOC105049094 LOC105059017 LOC105058625 LOC105050153 LOC105051470 LOC105053270 LOC105055630 LOC105055578 TRNAG-CCC LOC105041826 LOC105058778 LOC105060190 LOC105039316 LOC105051510 LOC105060696
LOC105056360 LOC105045197 LOC105048816 LOC105057677 LOC105051135 LOC105039901 LOC105032684 LOC105038343 LOC105053811 LOC105052564 LOC105044456 LOC105034179 LOC105032117 LOC105060332 LOC105055695 LOC105040145 LOC105056208 LOC105044435 LOC105053219 LOC105036433 LOC105040457 LOC105037948 LOC105035584 LOC105056295 LOC105052473
LOC105048629 LOC105048012 TRNAM-CAU LOC105033524 LOC105047565 LOC105050173 LOC105058213 LOC105041042 LOC105034039 LOC105057623 LOC105045023 LOC105050407 LOC105039912 LOC105059793 LOC105058409 LOC105037753 LOC105044393 LOC105058864 LOC105038033 LOC105032935 LOC105032355 LOC105051401 LOC105049130 LOC105048858 LOC105041803
LOC105059428 LOC105051063 LOC105047541 LOC105039355 LOC105060057 LOC105050003 LOC105050638 LOC105048216 LOC105053319 LOC105041768 LOC105039777 LOC105041780 LOC105053574 LOC105057227 LOC105033869 LOC105036818 LOC105041494 LOC105040555 LOC105054708 LOC105053875 LOC105058045 LOC105051934 LOC105053858 LOC105040193 LOC105055171
LOC105060942 LOC105038432 LOC105037168 LOC105054200 LOC105035966 LOC105041878 LOC105040242 LOC105042371 LOC105034183 LOC105059744 LOC105049981 LOC105050887 LOC105034126 LOC105035870 LOC105056907 LOC105052351 LOC105060262 LOC105038643 LOC105045672 LOC105038395 LOC105040865 LOC105049577 LOC105059314 LOC105059186 LOC105046686
LOC105038801 LOC105046549 LOC105036231 LOC105061381 LOC105033452 LOC105052956 LOC105038897 LOC105033523 LOC105052586 LOC105035262 LOC105061071 LOC105033726 LOC105057160 LOC105058881 LOC105049991 LOC105060060 LOC105032418 LOC105060342 LOC105033586 LOC105053793 LOC105060625 LOC105040254 LOC105058064 LOC105059607 LOC105053430
LOC105060084 LOC105041942 LOC105044395 LOC105038731 LOC105054777 LOC105056609 LOC105046829 LOC105048122 LOC105047709 LOC105059112 LOC105056825 LOC105049647 LOC105059239 LOC105059026 LOC105045254

Regulon: LOC105058183 targets
Product: homeobox-leucine zipper protein HAT22
